Phosphatidylethanolamine biosynthesis in Thalictrum thalictroides

Class: Phospholipid metabolism. Proteins placed by automatic annotation (unreviewed entries).

Sub-pathway: phosphatidylethanolamine from CDP-diacylglycerol
Step 1 of 2: CDP-diacylglycerol--serine O-phosphatidyltransferase (EC 2.7.8.8). Genes: FRX31_022083 (A0A7J6VUE5), FRX31_017569 (A0A7J6W634)
  a CDP-1,2-diacyl-sn-glycerol + L-serine = a 1,2-diacyl-sn-glycero-3-phospho-L-serine + CMP + H(+) [RHEA:16913]
Step 2 of 2: phosphatidylserine decarboxylase (EC 4.1.1.65). Genes: FRX31_012974 (A0A7J6WLG7), PSD2 (FRX31_009519, A0A7J6WXP8)
  a 1,2-diacyl-sn-glycero-3-phospho-L-serine + H(+) = a 1,2-diacyl-sn-glycero-3-phosphoethanolamine + CO2 [RHEA:20828]

Sub-pathway: phosphatidylethanolamine from ethanolamine
Step 2 of 3: ethanolamine-phosphate cytidylyltransferase (EC 2.7.7.14). Genes: FRX31_028292 (A0A7J6VBT9), FRX31_007742 (A0A7J6WYZ2)
  phosphoethanolamine + CTP + H(+) = CDP-ethanolamine + diphosphate [RHEA:24592]
